Organism: Triticum turgidum
Source: MapMan bin assignment (PLAZA 5.0)

C1-class protease (59):
TRITD6Av1G059140, TRITD6Bv1G067930, TRITD4Av1G195100, TRITD7Bv1G162480, TRITD2Bv1G238890, TRITD1Av1G005380, TRITD4Bv1G011100, TRITD3Av1G213290, TRITD2Bv1G134720, TRITD2Av1G283480, TRITD7Bv1G204180, TRITD7Bv1G079670, TRITD6Bv1G202590, TRITD5Bv1G200450, TRITD4Bv1G011110, TRITD4Av1G195070, TRITD6Av1G206700, TRITD2Bv1G078280, TRITD1Bv1G135750, TRITD4Av1G195050, TRITD5Bv1G088740, TRITD4Bv1G025700, TRITD4Bv1G020330, TRITD5Bv1G126930, TRITD4Av1G186220,
TRITD4Av1G186130, TRITD1Bv1G006080, TRITD4Bv1G020270, TRITD5Av1G162840, TRITD4Bv1G011140, TRITD2Bv1G016010, TRITD5Bv1G241870, TRITD3Bv1G196170, TRITD2Av1G159900, TRITD3Av1G213570, TRITD2Bv1G208520, TRITD2Bv1G251310, TRITD5Bv1G173790, TRITD6Bv1G203040, TRITD6Av1G206320, TRITD5Bv1G154600, TRITD5Av1G204560, TRITD6Av1G206630, TRITD6Bv1G202580, TRITD2Av1G274820, TRITD6Av1G206690, TRITD2Av1G283920, TRITD2Bv1G016000, TRITD2Bv1G015990, TRITD2Av1G064660,
TRITD6Av1G206730, TRITD2Bv1G251650, TRITD2Av1G015500, TRITD5Av1G105940, TRITD3Bv1G195680, TRITD4Bv1G011150, TRITD6Bv1G202250, TRITD2Av1G284030, TRITD6Bv1G067940

C2-class calcium-activated protease (2):
TRITD6Av1G173260, TRITD6Bv1G160800

C13-class asparaginyl endopeptidase (15):
TRITD2Av1G023400, TRITD2Av1G227900, TRITD2Av1G228310, TRITD2Bv1G189540, TRITD2Bv1G189800, TRITD3Av1G128880, TRITD3Av1G283430, TRITD3Bv1G118360, TRITD3Bv1G279430, TRITD5Av1G145160, TRITD5Bv1G135160, TRITD5Bv1G191900, TRITD6Av1G153200, TRITD6Bv1G139480, TRITD7Bv1G135180

C15-class pyrrolidone-carboxylate (2):
TRITD2Bv1G056810, TRITD2Av1G042800

C26-class gamma-glutamyl (6):
TRITD5Av1G142070, TRITD4Bv1G008200, TRITD6Av1G054870, TRITD5Bv1G131510, TRITD6Bv1G065820, TRITD4Av1G198890

C50-class protease separase (4):
TRITD2Av1G163860, TRITD4Bv1G024120, TRITD6Av1G197090, TRITD6Bv1G190860

C97-class (16):
TRITD1Av1G093330, TRITD1Av1G120790, TRITD1Bv1G098110, TRITD1Bv1G121090, TRITD2Av1G244710, TRITD2Bv1G205610, TRITD4Av1G014970, TRITD4Av1G258610, TRITD4Bv1G156220, TRITD4Bv1G203000, TRITD5Av1G254230, TRITD6Av1G155820, TRITD6Bv1G142010, TRITD7Av1G003460, TRITD7Av1G192990, TRITD7Bv1G151770

MapMan bin: Protein homeostasis > proteolysis > cysteine-type peptidase activities
Identifier: 19.4.1
Parent bin: Protein homeostasis > proteolysis
Child terms with annotated genes: Protein homeostasis > proteolysis > cysteine-type peptidase activities > C1-class protease (Papain) (59); Protein homeostasis > proteolysis > cysteine-type peptidase activities > C2-class calcium-activated protease (Phytocalpain) (2); Protein homeostasis > proteolysis > cysteine-type peptidase activities > C13-class asparaginyl endopeptidase (Legumain) (15); Protein homeostasis > proteolysis > cysteine-type peptidase activities > C15-class pyrrolidone-carboxylate peptidase (2); Protein homeostasis > proteolysis > cysteine-type peptidase activities > C26-class gamma-glutamyl peptidase (6); Protein homeostasis > proteolysis > cysteine-type peptidase activities > C50-class protease separase (AESP) (4); Protein homeostasis > proteolysis > cysteine-type peptidase activities > C97-class peptidase (PPPDE) (16)
